# Protein processing in endoplasmic reticulum - Eleginops maclovinus (Patagonian blennie)
KEGG pathway emac04141
Organism: Eleginops maclovinus (Patagonian blennie) (Eukaryotes > Animals > Fishes > other Teleostei)
Projected from a reference pathway through KEGG orthologs, so not all of it need apply to this organism.
Class: Genetic Information Processing > Folding, sorting and degradation

Interactions and regulation (reference wiring, genes placed by orthology)
  sec13/sec31a/sec31b binds sec23b group (sec23b, sec23a, sec24b, sec24c, sec24a, sec24d, si:dkey-13n15.2) and sar1ab/sar1aa/sar1b.
  preb activates sar1ab/sar1aa/sar1b.
  ero1a/ero1b activates p4hb group (p4hb, pdia4, pdia6, txndc5).
  bcap31 binds the complex of ssr1 group (ssr1, ssr2, ssr3, ssr4, 134882677 [SSR1]) + sec61a1a group (sec61a1a, sec61b, sec61g, 134882641 [SEC61A]).
  svip inhibits ubxn1 group (ubxn1, ubxn4, ubxn2a, ubxn6, nsfl1c) and nploc4.
  svip binds vcp/zgc:136908.
  ubxn1 group binds vcp/zgc:136908.
  nploc4 binds vcp/zgc:136908 and ufd1l.
  eif2ak3 activates eif2s1b by phosphorylation.
  eif2ak3 activates nfe2l2a.
  eif2s1b activates atf4a/atf4b.
  atf4a/atf4b activates ddit3.
  ddit3 inhibits bcl2b.
  nfe2l2a activates ddit3.
  wfs1b/wfs1a inhibits atf6/atf6b.
  atf6/atf6b activates ddit3.
  ern2/134878361 [ERN1] activates traf2b/134873839 [TRAF2] and xbp1.
  traf2b/134873839 [TRAF2] activates map3k5/si:ch211-1i11.3.
  map3k5/si:ch211-1i11.3 activates map2k7.
  map2k7 activates mapk8a group (mapk8a, mapk9, mapk10, mapk8b).
  xbp1 activates ddit3.
  bcl2b inhibits zgc:153993/134877792 [BAX].
  zgc:153993/134877792 [BAX] activates capn1b group (capn1b, capn1, capn8, 134858873 [CAPN1], 134872154 [CAPN1], 134881361 [CAPN1], 134881449 [CAPN1], 134858435 [CAPN2], 134862697 [CAPN2], 134862887 [CAPN2], 134863186 [CAPN2]).

Genes
  ost4 (134877325): dolichyl-diphosphooligosaccharide---protein glycosyltransferase subunit 4 [K00730]
  mogs (134865224): mannosyl-oligosaccharide glucosidase [K01228; EC 3.2.1.106]
  134861636: mannosyl-oligosaccharide 1,2-alpha-mannosidase IA isoform X1 [K01230; EC 3.2.1.113]
  man1a2 (134867462): LOW QUALITY PROTEIN: mannosyl-oligosaccharide 1,2-alpha-mannosidase IB [K01230; EC 3.2.1.113]
  man1a1 (134876704): mannosyl-oligosaccharide 1,2-alpha-mannosidase IA [K01230; EC 3.2.1.113]
  134858873: calpain-1 catalytic subunit-like [K01367; EC 3.4.22.52]
  capn1b (134863798): calpain-1 catalytic subunit b [K01367; EC 3.4.22.52]
  134872154: calpain-1 catalytic subunit-like [K01367; EC 3.4.22.52]
  capn1 (134872647): LOW QUALITY PROTEIN: calpain-1 catalytic subunit [K01367; EC 3.4.22.52]
  134881361: calpain-1 catalytic subunit-like [K01367; EC 3.4.22.52]
  134881449: calpain-1 catalytic subunit-like isoform X1 [K01367; EC 3.4.22.52]
  ngly1 (134875536): peptide-N(4)-(N-acetyl-beta- glucosaminyl)asparagine amidase [K01456; EC 3.5.1.52]
  zgc:153993 (134863147): apoptosis regulator BAX [K02159]
  134877792: apoptosis regulator BAX-like [K02159]
  bcl2b (134865945): apoptosis regulator Bcl-2 isoform X1 [K02161]
  skp1 (134871757): S-phase kinase-associated protein 1 [K03094]
  traf2b (134868188): TNF receptor-associated factor 2 [K03173; EC 2.3.2.27]
  134873839: TNF receptor-associated factor 2-like [K03173; EC 2.3.2.27]
  eif2s1b (134876623): eukaryotic translation initiation factor 2 subunit 1b [K03237]
  134861547: heat shock cognate 71 kDa protein-like [K03283]
  hspa8 (134871872): heat shock cognate 71 kDa protein isoform X1 [K03283]
  hspa1b (134872389): heat shock 70 kDa protein-like [K03283]
  134877827: heat shock 70 kDa protein 1 [K03283]
  hspa8b (134879722): heat shock protein family A (Hsp70) member 8b [K03283]
  134884052: cullin 1 [K03347]
  capn8 (134858433): calpain-8 isoform X1 [K03853; EC 3.4.22.53]
  134858435: calpain-2 catalytic subunit-like [K03853; EC 3.4.22.53]
  134862697: calpain-2 catalytic subunit-like [K03853; EC 3.4.22.53]
  134862887: calpain-2 catalytic subunit-like [K03853; EC 3.4.22.53]
  134863186: calpain-2 catalytic subunit-like isoform X1 [K03853; EC 3.4.22.53]
  rbx1 (134878110): E3 ubiquitin-protein ligase RBX1 [K03868; EC 2.3.2.32]
  hsp90aa1.2 (134876491): heat shock protein 90, alpha (cytosolic), class A member 1, tandem duplicate 2 [K04079]
  hsp90aa1.1 (134876789): heat shock protein HSP 90-alpha 1 [K04079]
  hsp90ab1 (134877154): heat shock protein HSP 90-beta [K04079]
  atf4a (134862757): LOW QUALITY PROTEIN: cyclic AMP-dependent transcription factor ATF-4 [K04374]
  atf4b (134877652): LOW QUALITY PROTEIN: activating transcription factor 4b [K04374]
  si:ch211-1i11.3 (134862207): mitogen-activated protein kinase kinase kinase 5 [K04426; EC 2.7.11.25]
  map3k5 (134877344): mitogen-activated protein kinase kinase kinase 5 [K04426; EC 2.7.11.25]
  map2k7 (134864451): dual specificity mitogen-activated protein kinase kinase 7 isoform X1 [K04431; EC 2.7.12.2]
  mapk8a (134859047): mitogen-activated protein kinase 8 isoform X1 [K04440; EC 2.7.11.24]
  mapk9 (134859865): mitogen-activated protein kinase 9 isoform X1 [K04440; EC 2.7.11.24]
  mapk10 (134868533): mitogen-activated protein kinase 10 isoform X1 [K04440; EC 2.7.11.24]
  mapk8b (134870548): mitogen-activated protein kinase 8 isoform X1 [K04440; EC 2.7.11.24]
  ddit3 (134883073): DNA damage-inducible transcript 3 protein [K04452]
  ubqln4 (134861688): ubiquilin-4 [K04523]
  134873205: ubiquilin-1-like isoform X1 [K04523]
  134874745: ubiquilin-4-like [K04523]
  ube2j2 (134883374): ubiquitin-conjugating enzyme E2 J2 [K04554; EC 2.3.2.23]
  ube2g2 (134867362): ubiquitin-conjugating enzyme E2 G2 [K04555; EC 2.3.2.23]
  ssr4 (134872525): translocon-associated protein subunit delta [K04571]
  ganabb (134859614): neutral alpha-glucosidase AB isoform X1 [K05546; EC 3.2.1.207]
  nfe2l2a (134866980): nuclear factor erythroid 2-related factor 2a [K05638]
  134858955: ubiquitin-conjugating enzyme E2 D4-like [K06689; EC 2.3.2.23]
  134859797: ubiquitin-conjugating enzyme E2-17 kDa-like isoform X1 [K06689; EC 2.3.2.23]
  ube2d2 (134859809): ubiquitin-conjugating enzyme E2 D2 [K06689; EC 2.3.2.23]
  134871249: ubiquitin-conjugating enzyme E2 D4-like [K06689; EC 2.3.2.23]
  ube2d4 (134873452): ubiquitin-conjugating enzyme E2 D4 [K06689; EC 2.3.2.23]
  134881804: ubiquitin-conjugating enzyme E2 D2-like isoform X1 [K06689; EC 2.3.2.23]
  134862376: dolichyl-diphosphooligosaccharide--protein glycosyltransferase subunit STT3B-like [K07151; EC 2.4.99.18]
  stt3a (134871789): dolichyl-diphosphooligosaccharide--protein glycosyltransferase subunit STT3A [K07151; EC 2.4.99.18]
  134874878: dolichyl-diphosphooligosaccharide--protein glycosyltransferase subunit STT3B [K07151; EC 2.4.99.18]
  sec61g (134883939): protein transport protein Sec61 subunit gamma [K07342]
  mbtps2 (134858174): LOW QUALITY PROTEIN: membrane-bound transcription factor site-2 protease [K07765; EC 3.4.24.85]
  sar1ab (134859041): secretion associated, Ras related GTPase 1Ab [K07953; EC 3.6.5.-]
  sar1aa (134871354): GTP-binding protein SAR1b [K07953; EC 3.6.5.-]
  sar1b (134872335): GTP-binding protein SAR1b [K07953; EC 3.6.5.-]
  canx (134859589): calnexin [K08054]
  134875252: protein disulfide-isomerase A3-like isoform X1 [K08056; EC 5.3.4.1]
  pdia3 (134877621): protein disulfide-isomerase A3 [K08056; EC 5.3.4.1]
  134865997: calreticulin-like [K08057]
  134869586: calreticulin-like [K08057]
  134875984: protein kinase C substrate 80K-H [K08288]
  prkcsh (134878575): protein kinase C substrate 80K-H [K08288]
  mbtps1 (134859390): membrane-bound transcription factor site-1 protease [K08653; EC 3.4.21.112]
  ern2 (134864725): serine\/threonine-protein kinase\/endoribonuclease IRE1 isoform X1 [K08852; EC 2.7.11.1, 3.1.26.-]
  134878361: serine\/threonine-protein kinase\/endoribonuclease IRE1-like [K08852; EC 2.7.11.1, 3.1.26.-]
  eif2ak3 (134881598): eukaryotic translation initiation factor 2-alpha kinase 3 isoform X1 [K08860; EC 2.7.11.1]
  xbp1 (134873728): LOW QUALITY PROTEIN: X-box-binding protein 1 [K09027]
  atf6b (134874965): cyclic AMP-dependent transcription factor ATF-6 beta isoform X1 [K09049]
  atf6 (134869911): cyclic AMP-dependent transcription factor ATF-6 alpha [K09054]
  sec61b (134861106): protein transport protein Sec61 subunit beta [K09481]
  hspa4l (134881995): heat shock protein 110kDa [K09485]
  hyou1 (134871862): hypoxia up-regulated 1 [K09486]
  134876743: endoplasmin-like isoform X1 [K09487]
  hspa5 (134868961): endoplasmic reticulum chaperone BiP [K09490; EC 5.6.1.10]
  dnaja1 (134864457): LOW QUALITY PROTEIN: dnaJ homolog subfamily A member 1 [K09502]
  dnaja2a (134863004): DnaJ homolog subfamily A member 2 [K09503]
  dnaja2b (134881572): DnaJ homolog subfamily A member 2 [K09503]
  dnajb1b (134865252): DnaJ homolog subfamily B member 1 [K09507]
  dnajb1a (134877556): DnaJ homolog subfamily B member 1 [K09507]
  dnajb2 (134867249): DnaJ homolog subfamily B member 2 [K09508]
  dnajb11 (134867780): DnaJ homolog subfamily B member 11 [K09517]
  dnajb12a (134858820): DnaJ homolog subfamily B member 12 [K09518]
  dnajb12b (134870756): DnaJ homolog subfamily B member 12 [K09518]
  dnajc1 (134865483): DnaJ homolog subfamily C member 1 [K09521]
  dnajc3a (134867706): DnaJ homolog subfamily C member 3 [K09523]
  dnajc3b (134876132): DnaJ homolog subfamily C member 3 [K09523]
  134866350: DnaJ homolog subfamily C member 5 [K09525]
  dnajc5ab (134869362): DnaJ homolog subfamily C member 5 [K09525]
  dnajc5aa (134872519): DnaJ homolog subfamily C member 5 [K09525]
  dnajc5ga (134877371): DnaJ homolog subfamily C member 5 [K09525]
  dnajc5gb (134881776): DnaJ homolog subfamily C member 5 [K09525]
  dnajc10 (134866833): dnaJ homolog subfamily C member 10 [K09530; EC 1.8.4.-]
  sec63 (134876792): translocation protein SEC63 [K09540]
  cryaa (134861101): crystallin, alpha A [K09541]
  hspb6 (134861569): heat shock protein beta-6 [K09542]
  134871543: alpha-crystallin B chain-like [K09542]
  bag1 (134866039): BAG family molecular chaperone regulator 1 [K09555]
  bag2 (134858711): BCL2-associated athanogene 2 [K09556]
  stub1 (134870818): E3 ubiquitin-protein ligase CHIP [K09561; EC 2.3.2.27]
  hspbp1 (134877929): hsp70-interacting protein [K09562]
  p4hb (134864357): protein disulfide-isomerase [K09580; EC 5.3.4.1]
  pdia4 (134883882): protein disulfide-isomerase A4 [K09582; EC 5.3.4.1]
  pdia6 (134876734): protein disulfide-isomerase A6 isoform X1 [K09584; EC 5.3.4.1]
  lman1 (134867975): protein ERGIC-53 [K10080]
  lman2 (134859798): vesicular integral-membrane protein VIP36 [K10082]
  edem1 (134883320): ER degradation enhancer, mannosidase alpha-like 1 [K10084]
  edem2 (134872187): ER degradation enhancer, mannosidase alpha-like 2 [K10085]
  si:ch211-282j22.3 (134868651): ER degradation enhancer, mannosidase alpha-like 3 [K10086]
  edem3 (134870157): ER degradation enhancer, mannosidase alpha-like 3 [K10086]
  os9 (134882600): protein OS-9 [K10088]
  fbxo2 (134882402): F-box protein 2 [K10099]
  ube2g1b (134868719): ubiquitin-conjugating enzyme E2G 1b [K10575; EC 2.3.2.23]
  ube2g1a (134871857): ubiquitin-conjugating enzyme E2 G1a [K10575; EC 2.3.2.23]
  134873748: ubiquitin-conjugating enzyme E2 G1-like [K10575; EC 2.3.2.23]
  ube2j1 (134876960): ubiquitin-conjugating enzyme E2 J1 [K10578; EC 2.3.2.23]
  ube4b (134866604): LOW QUALITY PROTEIN: ubiquitin conjugation factor E4 B [K10597; EC 2.3.2.27]
  syvn1 (134859595): E3 ubiquitin-protein ligase synoviolin isoform X1 [K10601; EC 2.3.2.27]
  134863144: E3 ubiquitin-protein ligase AMFR-like [K10636; EC 2.3.2.36]
  134865916: E3 ubiquitin-protein ligase MARCHF6-like isoform X1 [K10661; EC 2.3.2.27]
  134883885: E3 ubiquitin-protein ligase MARCHF6 isoform X1 [K10661; EC 2.3.2.27]
  rnf185 (134868384): E3 ubiquitin-protein ligase RNF185 [K10666; EC 2.3.2.27]
  rnf5 (134874577): E3 ubiquitin-protein ligase RNF5 [K10666; EC 2.3.2.27]
  rad23b (134868438): UV excision repair protein RAD23 [K10839]
  rad23ab (134869286): UV excision repair protein RAD23 [K10839]
  rad23aa (134878313): UV excision repair protein RAD23 [K10839]
  ero1a (134863725): ERO1-like protein alpha [K10950; EC 1.8.4.-]
  134882641: protein transport protein Sec61 subunit alpha [K10956]
  sec61a1a (134883032): protein transport protein Sec61 subunit alpha-like 1 [K10956]
  ero1b (134864116): ERO1-like protein beta [K10976; EC 1.8.4.-]
  derl1 (134861638): Derlin-1 [K11519]
  uggt2 (134867705): UDP-glucose:glycoprotein glucosyltransferase [K11718; EC 2.4.1.-]
  uggt1 (134881529): UDP-glucose:glycoprotein glucosyltransferase [K11718; EC 2.4.1.-]
  atxn3 (134881921): ataxin-3 [K11863; EC 3.4.22.-]
  sec62 (134865735): translocation protein SEC62 [K12275]
  rpn1 (134883133): dolichyl-diphosphooligosaccharide---protein glycosyltransferase subunit 1 (ribophorin I) [K12666]
  rpn2 (134883387): dolichyl-diphosphooligosaccharide---protein glycosyltransferase subunit 2 (ribophorin II) [K12667]
  dad1 (134866116): dolichyl-diphosphooligosaccharide---protein glycosyltransferase subunit DAD1/OST2 [K12668]
  ddost (134870366): dolichyl-diphosphooligosaccharide---protein glycosyltransferase subunit DDOST/WBP1 [K12670]
  134882677: translocon-associated protein subunit alpha-like [K13249]
  ssr1 (134884023): translocon-associated protein subunit alpha isoform X1 [K13249]
  ssr2 (134874700): translocon-associated protein subunit beta [K13250]
  ssr3 (134880311): translocon-associated protein subunit gamma [K13251]
  zgc:136908 (134864019): transitional endoplasmic reticulum ATPase [K13525]
  vcp (134873482): transitional endoplasmic reticulum ATPase [K13525]
  yod1 (134883500): ubiquitin thioesterase OTU1 [K13719; EC 3.1.2.-]
  txndc5 (134884041): thioredoxin domain-containing protein 5 [K13984; EC 5.3.4.1]
  derl2 (134868427): Derlin-2/3 [K13989]
  ckap4 (134879548): cytoskeleton-associated protein 4 [K13999]
  rrbp1a (134858843): ribosome-binding protein 1 [K14000]
  rrbp1b (134862949): ribosome-binding protein 1 [K14000]
  sil1 (134860179): nucleotide exchange factor SIL1 [K14001]
  preb (134862416): prolactin regulatory element-binding protein [K14003]
  sec13 (134883602): protein SEC13 homolog [K14004]
  sec31a (134868484): protein transport protein Sec31A isoform X1 [K14005]
  sec31b (134870951): protein transport protein Sec31A [K14005]
  sec23b (134864935): protein transport protein Sec23B [K14006]
  sec23a (134881955): LOW QUALITY PROTEIN: protein transport protein Sec23A [K14006]
  sec24b (134860211): LOW QUALITY PROTEIN: protein transport protein Sec24B [K14007]
  sec24c (134870307): protein transport protein Sec24C isoform X1 [K14007]
  sec24a (134872334): protein transport protein Sec24A isoform X1 [K14007]
  si:dkey-13n15.2 (134873107): protein transport protein Sec24C [K14007]
  sec24d (134875761): LOW QUALITY PROTEIN: protein transport protein Sec24D [K14007]
  erlec1 (134859068): endoplasmic reticulum lectin 1 [K14008]
  bcap31 (134863688): B-cell receptor-associated protein 31 [K14009]
  tram1 (134858058): translocating chain-associated membrane protein 1 [K14010]
  zgc:113278 (134866242): translocating chain-associated membrane protein 1 [K14010]
  ubxn6 (134870034): UBX domain-containing protein 6 [K14011]
  nsfl1c (134869508): NSFL1 cofactor p47 [K14012]
  svip (134877352): small VCP/p97-interacting protein [K14014]
  nploc4 (134871163): nuclear protein localization protein 4 [K14015]
  ufd1l (134873563): ubiquitin fusion degradation protein 1 [K14016]
  plaa (134876307): phospholipase A-2-activating protein [K14018]
  wfs1b (134859611): wolfamin [K14020]
  wfs1a (134865170): wolfamin [K14020]
  selenos (134863028): selenoprotein S [K14025]
  sel1l (134877074): SEL1 protein [K14026]
  herpud1 (134880363): homocysteine-responsive endoplasmic reticulum-resident ubiquitin-like domain member 1 protein [K14027]
  134859810: dolichyl-diphosphooligosaccharide---protein glycosyltransferase subunit MAGT1/TUSC3 [K19478]
  tusc3 (134864919): dolichyl-diphosphooligosaccharide---protein glycosyltransferase subunit MAGT1/TUSC3 [K19478]
  man1b1a (134868654): endoplasmic reticulum mannosyl-oligosaccharide 1,2-alpha-mannosidase [K23741; EC 3.2.1.209]
  man1b1b (134873495): mannosidase, alpha, class 1B, member 1b isoform X1 [K23741; EC 3.2.1.209]
  ubxn1 (134860353): UBX domain-containing protein 1/4 [K24348]
  ubxn4 (134866985): UBX domain-containing protein 1/4 [K24348]
  ubxn2a (134876986): UBX domain-containing protein 2A [K24349]
  ostc (134875859): oligosaccharyltransferase complex subunit OSTC [K26501]
  tmem258 (134859214): transmembrane protein 258 [K26502]
  krtcap2 (134861412): dolichyl-diphosphooligosaccharide--protein glycosyltransferase subunit KCP2 [K28202]
